Peptidyl-diphthamide biosynthesis in Catagonus wagneri

Class: Protein modification. Proteins placed by automatic annotation (unreviewed entries).

Member: diphthine--ammonia ligase (EC 6.3.1.14). Genes: DPH6 (A0A8C3WKE5)
  diphthine-[translation elongation factor 2] + NH4(+) + ATP = diphthamide-[translation elongation factor 2] + AMP + diphosphate + H(+) [RHEA:19753]
Member: 2-(3-amino-3-carboxypropyl)histidine synthase (EC 2.5.1.108). Genes: DPH1 (A0A8C3VNP8)
  L-histidyl-[translation elongation factor 2] + S-adenosyl-L-methionine = 2-[(3S)-amino-3-carboxypropyl]-L-histidyl-[translation elongation factor 2] + S-methyl-5'-thioadenosine + H(+) [RHEA:36783]
Member: diphthine methyl ester synthase (EC 2.1.1.314). Genes: DPH5 (A0A8C3VV63)
  2-[(3S)-amino-3-carboxypropyl]-L-histidyl-[translation elongation factor 2] + 4 S-adenosyl-L-methionine = diphthine methyl ester-[translation elongation factor 2] + 4 S-adenosyl-L-homocysteine + 3 H(+) [RHEA:42652]
Other members. Genes: DPH2 (A0A8C3YD27)
